Pectobacterium carotovorum M4a
==============================

Carbohydrate-active enzymes of this genome, by CAZy family (locus or protein name [GenBank protein]).
Taxonomy ID: 554
Lineage: cellular organisms; Bacteria; Pseudomonadati; Pseudomonadota; Gammaproteobacteria; Enterobacterales; Pectobacteriaceae; Pectobacterium
Glycoside Hydrolases (GH) in 55 proteins; GlycosylTransferases (GT) in 33 proteins; Polysaccharide Lyases (PL) in 17 proteins; Carbohydrate Esterases (CE) in 6 proteins; Carbohydrate-Binding Modules (CBM) in 11 proteins

GH1
  ACI51Y_12415 [XKQ03255.1]
  ACI51Y_00160 [XKQ04971.1]
  ACI51Y_07360 [XKQ06294.1]
  ACI51Y_06820 [XKQ06191.1]
  ACI51Y_12170 [XKQ07024.1]
  ACI51Y_17580 [XKQ04182.1]
  ACI51Y_02920 [XKQ05472.1]
  ACI51Y_00060 [XKQ04951.1]
  ACI51Y_11005 [XKQ02994.1]
  ACI51Y_03925 [XKQ06946.1]
  ACI51Y_06715 [XKQ06170.1]
GH2
  ACI51Y_06890 [XKQ06204.1]
GH3
  ACI51Y_12660 (NagZ) [XKQ03300.1]
  ACI51Y_07980 (BglX) [XKQ06409.1]
GH4
  ACI51Y_15435 [XKQ03814.1]
GH5+CBM3
  ACI51Y_11850 [XKQ03152.1]
GH8
  ACI51Y_00355 (BcsZ) [XKQ05006.1]
GH12
  ACI51Y_07760 [XKQ06369.1]
GH13
  ACI51Y_14310 (TreC) [XKQ07043.1]
GH23
  ACI51Y_18515 (SltY) [XKQ04358.1]
  ACI51Y_08035 [XKQ06420.1]
  ACI51Y_15600 (MltF) [XKQ03846.1]
  ACI51Y_04545 (MltC) [XKQ05771.1]
GH23+CBM50+CBM50
  ACI51Y_16055 (MltD) [XKQ03924.1]
GH24
  ACI51Y_03135 [XKQ05512.1]
  ACI51Y_13570 [XKQ03471.1]
  ACI51Y_09330 [XKQ06654.1]
GH28
  ACI51Y_05085 [XKQ05868.1]
  ACI51Y_05580 [XKQ05961.1]
  ACI51Y_17115 [XKQ04096.1]
  ACI51Y_14830 [XKQ03700.1]
GH31
  ACI51Y_11900 [XKQ03162.1]
GH32
  ACI51Y_01955 [XKQ05290.1]
GH33
  ACI51Y_17845 [XKQ04233.1]
GH36
  ACI51Y_03410 [XKQ05560.1]
GH42
  ACI51Y_15150 [XKQ03758.1]
GH43
  ACI51Y_17990 [XKQ07083.1]
GH43+CBM91
  ACI51Y_18240 [XKQ04306.1]
GH53
  ACI51Y_15145 [XKQ03757.1]
GH53+CBM13
  ACI51Y_03900 [XKQ05650.1]
GH73
  ACI51Y_13210 (FlgJ) [XKQ03403.1]
GH77
  ACI51Y_19690 (MalQ) [XKQ04575.1]
GH102
  ACI51Y_04700 (MltA) [XKQ05795.1]
GH103
  ACI51Y_05025 (MltB) [XKQ05856.1]
  ACI51Y_14000 [XKQ03548.1]
GH105
  ACI51Y_17150 [XKQ04101.1]
  ACI51Y_17765 [XKQ04218.1]
GH186
  ACI51Y_12835 [XKQ07030.1]
GHnc
  ACI51Y_13085 [XKQ03379.1]
  ACI51Y_13090 [XKQ03380.1]
  ACI51Y_07570 [XKQ06332.1]
GT2
  ACI51Y_20585 [XKQ04741.1]
  ACI51Y_12830 (MdoH) [XKQ03333.1]
  ACI51Y_00365 (BcsA) [XKQ05008.1]
  ACI51Y_06655 [XKQ06158.1]
  ACI51Y_06650 (fragment) [XKQ06157.1]
  ACI51Y_14965 (ArnC) [XKQ03722.1]
GT4
  ACI51Y_20605 [XKQ04743.1]
  ACI51Y_20535 [XKQ04731.1]
GT5
  ACI51Y_19725 (GlgA) [XKQ04582.1]
GT8
  ACI51Y_20540 (WaaO) [XKQ04732.1]
GT9
  ACI51Y_20530 (RfaQ) [XKQ04730.1]
  ACI51Y_20520 (RfaC) [XKQ04728.1]
  ACI51Y_20515 (RfaF) [XKQ04727.1]
GT19
  ACI51Y_04900 (LpxB) [XKQ05834.1]
GT26
  ACI51Y_20040 (WecG) [XKQ04639.1]
GT28
  ACI51Y_18100 (MurG) [XKQ04279.1]
GT30
  ACI51Y_20595 (WaaA) [XKQ04742.1]
GT32
  ACI51Y_20590 [XKQ07102.1]
GT35
  ACI51Y_19720 (GlgP) [XKQ04581.1]
  ACI51Y_19695 (MalP) [XKQ04576.1]
GT41
  ACI51Y_13105 [XKQ03383.1]
GT51
  ACI51Y_01720 (MtgA) [XKQ05245.1]
  ACI51Y_19500 (MrcA) [XKQ04537.1]
  ACI51Y_15905 (MrcB) [XKQ03899.1]
GT56
  ACI51Y_20050 [XKQ04641.1]
GT81
  ACI51Y_10670 [XKQ06904.1]
GT83
  ACI51Y_14950 (ArnT) [XKQ03719.1]
GT84+GH189+GH94
  ACI51Y_13365 [XKQ03432.1]
GT119
  ACI51Y_05965 (MrdB) [XKQ06032.1]
  ACI51Y_18105 (FtsW) [XKQ04280.1]
GT120
  ACI51Y_20045 (WzyE) [XKQ04640.1]
GT121
  ACI51Y_20525 [XKQ04729.1]
GT130
  ACI51Y_06645 [XKQ06156.1]
PL1
  ACI51Y_19355 (PelC) [XKQ04511.1]
  ACI51Y_19360 (PelZ) [XKQ04512.1]
  ACI51Y_14835 [XKQ03701.1]
  ACI51Y_06935 [XKQ06212.1]
  ACI51Y_19345 (PelA) [XKQ04509.1]
  ACI51Y_19350 (PelB) [XKQ04510.1]
PL2
  ACI51Y_09935 (PelW) [XKQ06764.1]
  ACI51Y_11165 [XKQ03022.1]
PL3
  ACI51Y_05080 (PelI) [XKQ05867.1]
  ACI51Y_11195 [XKQ03028.1]
PL4
  ACI51Y_03685 [XKQ05613.1]
PL9
  ACI51Y_09020 (PelN) [XKQ06595.1]
  ACI51Y_21515 (PelX) [XKQ04908.1]
PL11
  ACI51Y_17940 [XKQ04250.1]
PL22
  ACI51Y_09810 (OgL) [XKQ06743.1]
PL26
  ACI51Y_00780 [XKQ05080.1]
PL38
  ACI51Y_01725 [XKQ05246.1]
CE4
  ACI51Y_03565 (PuuE) [XKQ05590.1]
CE8
  ACI51Y_20885 (PemB) [XKQ04794.1]
  ACI51Y_15570 (PemA) [XKQ03840.1]
CE9
  ACI51Y_06105 (NagA) [XKQ06968.1]
CE11
  ACI51Y_18070 (LpxC) [XKQ07084.1]
CE12
  ACI51Y_15565 (PaeY) [XKQ03839.1]
CBM32
  ACI51Y_03280 [XKQ05539.1]
CBM48+GH13
  ACI51Y_19735 (GlgX) [XKQ04584.1]
  ACI51Y_19740 (GlgB) [XKQ04585.1]
CBM50
  ACI51Y_16990 (NlpD) [XKQ04075.1]
  ACI51Y_09560 (MepM) [XKQ06694.1]
CBM50+CBM50
  ACI51Y_18695 (AmiB) [XKQ04392.1]
CBM63
  ACI51Y_10800 [XKQ02954.1]